Organism: Mesorhizobium alhagi CCNWXJ12-2. Proteins placed by automatic annotation (unreviewed entries).

Member: glucose-1-phosphate adenylyltransferase (EC 2.7.7.27). Genes: glgC (MAXJ12_29145, H0I042)
  alpha-D-glucose 1-phosphate + ATP + H(+) = ADP-alpha-D-glucose + diphosphate [RHEA:12120]
Member: starch synthase (EC 2.4.1.21). Genes: glgA (MAXJ12_29150, H0I043)
  [(1->4)-alpha-D-glucosyl](n) + ADP-alpha-D-glucose = [(1->4)-alpha-D-glucosyl](n+1) + ADP + H(+) [RHEA:18189]
Other members. Genes: glgB (MAXJ12_29140, H0I041)

Pathway: glycogen biosynthesis (glycan biosynthesis) in Mesorhizobium alhagi CCNWXJ12-2.
